Purine salvage in Methanococcoides burtonii DSM 6242

Genome GCF_000013725.1 (Euryarchaeota); 2 of 5 orthologous groups present.

- XapA, Purine nucleoside phosphorylase (COG0005; EC 2.4.2.1): MBUR_RS00935 (WP_011498354.1, 254 aa)
- Apt, Adenine/guanine phosphoribosyltransferases (COG0503; EC 2.4.2.7): MBUR_RS07400 (WP_011499490.1, 190 aa)
Not found in this genome: DeoD (COG0813), HptA (COG0634), Hpt1 (COG2236)
